Organism: Populus trichocarpa
Source: MapMan bin assignment (PLAZA 5.0)

CTU1-URM1 pathway (6):
LOC7456324 LOC7470804 LOC7473621 LOC7477123 LOC7496938 Potri.005G095300

MapMan bin: RNA processing > RNA modification > thiolation
Identifier: 16.5.5
Parent bin: RNA processing > RNA modification
Child terms with annotated genes: RNA processing > RNA modification > thiolation > CTU1-URM1 pathway (6)
